MapMan bin: Solute transport > primary active transport > V-type ATPase complex > peripheral V1 subcomplex > subunit E
Species: Carpinus fangiana
Database: MapMan bin assignment (PLAZA 5.0)
Identifier: 24.1.1.2.5
Parent bin: Solute transport > primary active transport > V-type ATPase complex > peripheral V1 subcomplex

Genes assigned to this bin (2):
- Cfa017006
- Cfa026986
